Glycine, serine, alanine, and threonine metabolism in Streptococcus equi subsp zooepidemicus ATCC 35246
Subsystem of AGORA2 Streptococcus equi subsp zooepidemicus ATCC 35246, a genome-scale metabolic model of Streptococcus equi subsp zooepidemicus ATCC 35246, version 2.01. It holds 7 reactions and 6 genes.

1. aspartate kinase, irreversible (ASPKi)
   L-aspartate + ATP → 4-Phospho-L-aspartate + ADP  (cytosol)
   Genes: 1051072.7.1911.peg

2. aspartate-semialdehyde dehydrogenase (ASAD), EC 1.2.1.11
   L-Aspartate 4-semialdehyde + NADP+ + phosphate ⇌ 4-Phospho-L-aspartate + H+ + NADPH  (cytosol)
   Genes: 1051072.7.1030_2.peg

3. Glycine Hydroxymethyltransferase, Reversible (GHMT2r), EC 2.1.2.1
   L-serine + 5,6,7,8-Tetrahydrofolate ⇌ Glycine + H2O + 5,10-Methylenetetrahydrofolate  (cytosol)
   Genes: 1051072.7.1121.peg

4. homoserine dehydrogenase (NADH) (HSDx), EC 1.1.1.3
   L-homoserine + NAD+ ⇌ L-Aspartate 4-semialdehyde + H+ + NADH  (cytosol)
   Genes: 1051072.7.1161.peg

5. homoserine dehydrogenase (NADPH) (HSDy), EC 1.1.1.3
   L-homoserine + NADP+ ⇌ L-Aspartate 4-semialdehyde + H+ + NADPH  (cytosol)
   Genes: 1051072.7.1161.peg

6. homoserine kinase (HSK), EC 2.7.1.39
   ATP + L-homoserine → ADP + H+ + O-phosphonato-L-homoserine(2-)  (cytosol)
   Genes: 1051072.7.1160_6.peg

7. Threonine Synthase (THRS), EC 4.2.3.1
   H2O + O-phosphonato-L-homoserine(2-) → phosphate + L-threonine  (cytosol)
   Genes: 1051072.7.47.peg